Organism: Paraburkholderia bryophila. Proteins placed by automatic annotation (unreviewed entries).

Sub-pathway: (S)-malate from isocitrate
Step 2 of 2: malate synthase (EC 2.3.3.9). Genes: glcB (GGD40_000638, A0A7Y9WHX5), GGD40_004220 (A0A7Z0B7P7)
  glyoxylate + acetyl-CoA + H2O = (S)-malate + CoA + H(+) [RHEA:18181]

Pathway: glyoxylate cycle (carbohydrate metabolism) in Paraburkholderia bryophila.
